Phytic acid biosynthesis

Organism: Papaver somniferum
Source: Plant Reactome R-PSO-9640027; GO: myo-inositol hexakisphosphate biosynthetic process (GO:0010264)

Inferred computationally, by protein orthology, from the curated rice pathway; names of forms and residue numbers follow that pathway's proteins.

Parent pathway: Secondary metabolism
Contains the pathways:
- Phytic acid biosynthesis (lipid-independent)

Participating genes (sub-pathways included) (13): C5167_015799, C5167_035031, LOC113285399, LOC113286901, LOC113288463, LOC113299908, LOC113299909, LOC113299910, LOC113302809, LOC113319788, LOC113322293, LOC113347377, LOC113362196